Organism: Lawsonia intracellularis PHE/MN1-00. Proteins placed by automatic annotation (unreviewed entries).

Member. Genes: hypF (LI0707, Q1MQG6)
  C-terminal L-cysteinyl-[HypE protein] + carbamoyl phosphate + ATP + H2O = C-terminal S-carboxamide-L-cysteinyl-[HypE protein] + AMP + phosphate + diphosphate + H(+) [RHEA:55636]

Pathway: [NiFe] hydrogenase maturation (protein modification) in Lawsonia intracellularis PHE/MN1-00.
